LUM: predicted functional interactions
Reactome functional interaction network. Organism: Homo sapiens.

- LUM has a predicted functional interaction (classifier score) with COL1A2 (0.91), DCN (0.92).